superpathway of cytosolic glycolysis (plants), pyruvate dehydrogenase and TCA cycle

Organism: Prunus avium
Source: SweetcherryCyc enzyme list, placed on PMN pathways by enzyme name (computationally predicted pathway/genome database)

Identifier: PWY-5464
Pathway class: Generation of Precursor Metabolites and Energy
Sub-pathways: TCA cycle II (plants and fungi); glycolysis IV (plant cytosol); pyruvate decarboxylation to acetyl CoA
Linked pathways: β-D-fructofuranose 6-phosphate -> sucrose degradation III (sucrose invertase)
Expected taxonomic range: Viridiplantae
Evidence in the reference record: author statement, experimental
References: PMID 16798850

Summary (from the reference record of this pathway):
The glycolysis pathway represented here is also known as the 'Embden-Meyerhof-Parnas pathway'. First identified in yeast cells and mammalian tissue, it is now also seen as the 'central' metabolic pathway in plants, and can be found, if at least in part, in all organisms. Glycolysis has evolved as a catabolic anaerobic pathway that fulfills two essential functions: i) it oxidizes hexoses to generate ATP, reductants and pyruvate, and ii) it is an amphibolic pathway (pathway that involves both catabolism and anabolism) because it can reversibly produce hexoses from various low-molecular weight molecules. The ultimate purpose of the pathway is to convert carbon in its reduced form in storage carbohydrates (e.g. glycogen, starch and simpler carbohydrates such as sucrose, D-glucose and D-galactose). In plants, glycolysis is the predominant pathway fueling respiration (see TCA cycle) because, unlike animal mitochondria, plant mitochondria rarely respire fatty acids. In plants, this pathway occurs in two different subcellular locations: the cytosol and plastids, which are the sites of sucrose degradation III and starch degradation II, respectively. Whereas the plastidic glycolysis pathway (see glycolysis I) is identical to the conventional microbial glycolysis, the cytosolic pathway (i.e. this pathway) is slightly modified. These pathways can interact with one another though the action of highly selective transporters present in the inner plastid envelope. In chloroplasts in the dark, as well as in plastids of non-photosynthetic tissues, the primary function of glycolysis I is the degradation of starch to generate carbon skeletons, reductants and ATP for anabolic pathways such as that of fatty acid biosynthesis initiation I via acetyl-CoA biosynthesis (from pyruvate). In the cytosol, the same products are generated from the degradation of sucrose. The pathway starts with β-D-glucose-6-phosphate, which is made available from a variety of sources (in the plant plastids, it results from starch degradation II). The first committed step of glycolysis is the reversible conversion of β-D-glucose-6-phosphate into D-fructose-6-phosphate by an hexose phosphate isomerase, which changes the pyranose configuration of glucose into the furanose configuration of fructose. The second step is catalyzed by a phosphofructokinase in the presence of ATP; this step is irreversible (in the cytosol of plants, see sucrose degradation III, an alternative enzyme uses diphosphate instead of ATP). The third step is catalyzed by an aldolase which cleaves fructose-1,6-bisphosphate into interconvertable (they are keto-enol tautomers) two three-carbon fragments: D-glyceraldehyde-3-phosphate and dihydroxyacetone phosphate. The interconversion of these tautomers is facilitated by a triose phosphate isomerase. The following reaction, which adds one phosphate residue to D-glyceraldehyde-3-phosphate to form 1,3-bisphospho-D-glycerate, is freely reversible and requires NAD+ and phosphate. The next step releases one molecule of ATP during the conversion of 1,3-bisphospho-D-glycerate into 3-phospho-D-glycerate by a Mg2+-dependent glyceraldehyde-3-phosphate kinase. The next step requires little energy change and leads to the reversible transfer of a phosphate group from the 3- to the 2-hydroxyl group of glycerate, leading to the formation of 2-phospho-D-glycerate. The removal of a molecule of water by an enolase in the presence of Mg2+ converts 2-phospho-D-glycerate into phosphoenolpyruvate. The final step of glycolysis involves the ketolization of phosphoenolpyruvate to pyruvate by a pyruvate kinase, leading to the release of a molecule of ATP. In the cytosol, there are two alternative reactions to the plastidic pathway: EC 2.7.1.90 and EC 1.2.1.9. The former represents an alternative to EC 2.7.1.11; this reaction utilizes diphosphate rather than ATP to convert D-fructose-6-phosphate to fructose-1,6-bisphosphate. The plant cytosol lacks soluble inorganic alkaline pyrophosphatases (PPiases) and, consequently, contains higher concentrations of diphosphate (up to 0.3 mM ). It has been proposed that the utilization of pyrophosphate rather than that of ATP in glycolysis is favored under nutritional Pi deprivation or oxygen deficiency [PMID 15012287]. The latter reaction, EC 1.2.1.9, provides a bypass between D-glyceraldehyde-3-phosphate and 3-phospho-D-glycerate, which allows for their conversion without phosphorylation by a non-phosphorylating glyceraldehyde 3-P dehydrogenase [PMID 15012287, 16927206]. This reaction produces NADPH but not ATP. The overall process, which requires the initial investment of one molecule of ATP to produce fructose-1,6-bisphosphate, yields four molecules of ATP and two molecules of NADH for every molecule of hexose fed to the system. The fate of the final product of glycolysis, pyruvate, depends on the state of the oxygen supply and can be consumed, for example, by the TCA cycle via the formation acetyl-CoA in aerobic conditions, or degraded to ethanol or lactate under anaerobic conditions (see sucrose degradation to ethanol and lactate (anaerobic)).

Reactions in order:
[glycolysis IV (plant cytosol)]
1. ATP + β-D-fructofuranose 6-phosphate => H+ + ADP + β-D-fructofuranose 1,6-bisphosphate (EC 2.7.1.11; 6PFRUCTPHOS-RXN)
   enzyme: 6-phosphofructokinase, encoded by PAV_SC0000636.1_G470.1.MK, PAV_SC0007430.1_G050.1.BR, PAV_SC0008314.1_G010.1.MK, PAV_SC0000800.1_G310.1.MK, PAV_SC0001102.1_G240.1.MK, PAV_SC0000164.1_G350.1.MK, PAV_SC0000212.1_G1190.1.MK, PAV_SC0001529.1_G280.1.MK, PAV_CO4016925.1_G010.1.BR, PAV_SC0000015.1_G140.1.MK, PAV_SC0003894.1_G010.1.MK
2. β-D-fructofuranose 6-phosphate + diphosphate => H+ + phosphate + β-D-fructofuranose 1,6-bisphosphate (EC 2.7.1.90; 2.7.1.90-RXN)
   enzyme: diphosphate:fructose-6-phosphate 1-phosphotransferase, encoded by PAV_SC0001084.1_G010.1.MK, PAV_SC0002206.1_G110.1.MK, PAV_SC0000600.1_G630.1.MK
3. β-D-fructofuranose 1,6-bisphosphate <=> glycerone phosphate + D-glyceraldehyde 3-phosphate (EC 4.1.2.13; F16ALDOLASE-RXN)
   enzyme: fructose-bisphosphate aldolase, encoded by PAV_SC0000044.1_G840.1.MK, PAV_SC0000719.1_G990.1.MK, PAV_SC0007928.1_G010.1.MK, PAV_SC0001181.1_G480.1.MK, PAV_SC0000175.1_G270.1.MK, PAV_SC0000363.1_G340.1.MK, PAV_SC0003283.1_G010.1.MK
   follows step 1
4. glycerone phosphate <=> D-glyceraldehyde 3-phosphate (EC 5.3.1.1; TRIOSEPISOMERIZATION-RXN)
   enzyme: triose-phosphate isomerase, encoded by PAV_SC0000087.1_G230.1.MK, PAV_SC0000087.1_G250.1.MK, PAV_SC0000087.1_G290.1.MK, PAV_SC0000845.1_G200.1.MK, PAV_SC0000251.1_G050.1.MK, PAV_SC0001583.1_G280.1.BR, PAV_CO4001793.1_G010.1.MK, PAV_SC0000554.1_G910.1.MK
5. D-glyceraldehyde 3-phosphate + phosphate + NAD+ <=> H+ + 3-phospho-D-glyceroyl phosphate + NADH (EC 1.2.1.12; GAPOXNPHOSPHN-RXN)
   enzyme: glyceraldehyde-3-phosphate dehydrogenase, encoded by PAV_SC0001080.1_G090.1.MK, PAV_SC0001240.1_G040.1.MK, PAV_SC0001461.1_G070.1.MK, PAV_SC0000261.1_G180.1.MK, PAV_SC0000351.1_G490.1.MK, PAV_SC0003043.1_G090.1.MK
   follows step 3
6. 3-phospho-D-glyceroyl phosphate + ADP <=> 3-phospho-D-glycerate + ATP (EC 2.7.2.3; PHOSGLYPHOS-RXN)
   enzyme: phosphoglycerate kinase, encoded by PAV_SC0004730.1_G020.1.MK, PAV_SC0000672.1_G110.1.MK, PAV_SC0000672.1_G120.1.MK, PAV_SC0000672.1_G130.1.MK, PAV_CO4005331.1_G010.1.BR
7. D-glyceraldehyde 3-phosphate + NADP+ + H2O => 2 H+ + 3-phospho-D-glycerate + NADPH (EC 1.2.1.9; 1.2.1.9-RXN)
   enzyme: NADP-dependent glyceraldehyde-3-phosphate dehydrogenase, encoded by PAV_SC0000557.1_G1170.1.MK
   follows step 4
8. 3-phospho-D-glycerate <=> 2-phospho-D-glycerate (EC 5.4.2.12; 3PGAREARR-RXN)
   enzyme: 2,3-bisphosphoglycerate-independent phosphoglycerate mutase, encoded by PAV_SC0000051.1_G370.1.MK, PAV_SC0001699.1_G580.1.MK
   follows step 6
9. 2-phospho-D-glycerate <=> phosphoenolpyruvate + H2O (EC 4.2.1.11; 2PGADEHYDRAT-RXN)
   enzyme: enolase, encoded by PAV_SC0000062.1_G350.1.MK, PAV_SC0001102.1_G1150.1.MK, PAV_CO4012357.1_G010.1.BR, PAV_SC0000363.1_G160.1.MK, PAV_SC0000383.1_G1270.1.MK
10. H+ + phosphoenolpyruvate + ADP => pyruvate + ATP (EC 2.7.1.40; PEPDEPHOS-RXN)
   enzyme: pyruvate kinase, encoded by PAV_SC0004971.1_G070.1.MK, PAV_SC0000659.1_G440.1.MK, PAV_SC0000672.1_G100.1.MK, PAV_SC0000762.1_G060.1.MK, PAV_SC0000775.1_G150.1.MK, PAV_SC0001030.1_G170.1.MK, PAV_SC0001030.1_G210.1.MK, PAV_SC0001090.1_G090.1.MK, PAV_SC0001356.1_G020.1.MK, PAV_SC0001405.1_G1980.1.MK, PAV_SC0000208.1_G030.1.MK, PAV_SC0000351.1_G640.1.MK, PAV_SC0000395.1_G280.1.MK
[pyruvate decarboxylation to acetyl CoA]
11. coenzyme A + a [pyruvate dehydrogenase E2 protein] N6-S-acetyldihydrolipoyl-L-lysine => acetyl-CoA + a [pyruvate dehydrogenase E2 protein] N6-dihydrolipoyl-L-lysine (EC 2.3.1.12; RXN0-1133)
   enzyme: lipoate acetyltransferase, encoded by PAV_SC0000689.1_G400.1.MK, PAV_SC0001183.1_G170.1.MK, PAV_SC0001701.1_G280.1.MK, PAV_SC0000363.1_G910.1.MK, PAV_SC0000535.1_G320.1.MK, PAV_SC0000567.1_G1060.1.MK
   follows step 13
12. a [pyruvate dehydrogenase E2 protein] N6-dihydrolipoyl-L-lysine + NAD+ => a [pyruvate dehydrogenase E2 protein] N6-lipoyl-L-lysine + NADH + H+ (EC 1.8.1.4; RXN0-1132)
   enzyme: dihydrolipoamide dehydrogenase, encoded by PAV_SC0000704.1_G060.1.BR, PAV_SC0001031.1_G060.1.MK, PAV_SC0000028.1_G640.1.MK
13. pyruvate + a [pyruvate dehydrogenase E2 protein] N6-lipoyl-L-lysine + H+ => a [pyruvate dehydrogenase E2 protein] N6-S-acetyldihydrolipoyl-L-lysine + CO2 (EC 1.2.4.1; RXN0-1134)
   enzyme: pyruvate:[dihydrolipoyllysine-residue acetyltransferase]-lipoyllysine 2-oxidoreductase, encoded by PAV_SC0000054.1_G250.1.MK, PAV_SC0000762.1_G210.1.MK, PAV_SC0001046.1_G120.1.MK, PAV_SC0003135.1_G480.1.MK, PAV_SC0004527.1_G050.1.MK
[TCA cycle II (plants and fungi)]
14. fumarate + H2O <=> (S)-malate (EC 4.2.1.2; FUMHYDR-RXN)
   enzyme: fumarase C, encoded by PAV_SC0000130.1_G740.1.MK
   follows step 22
15. (S)-malate + NAD+ <=> oxaloacetate + NADH + H+ (EC 1.1.1.37; MALATE-DEH-RXN)
   enzyme: malate dehydrogenase, encoded by PAV_SC0004779.1_G020.1.MK, PAV_SC0000675.1_G730.1.MK, PAV_SC0000736.1_G050.1.MK, PAV_SC0000759.1_G180.1.MK, PAV_SC0000762.1_G100.1.MK, PAV_SC0000800.1_G540.1.MK, PAV_SC0000877.1_G830.1.MK, PAV_SC0010878.1_G010.1.BR, PAV_SC0000119.1_G390.1.MK, PAV_SC0000206.1_G790.1.BR, PAV_SC0000212.1_G790.1.MK, PAV_SC0002264.1_G190.1.MK, PAV_SC0000488.1_G130.1.MK, PAV_SC0000488.1_G140.1.MK, PAV_SC0000488.1_G190.1.BR, PAV_CO4072617.1_G010.1.MK, PAV_SC0002636.1_G010.1.MK, PAV_SC0000568.1_G370.1.MK, PAV_SC0000037.1_G130.1.MK
16. acetyl-CoA + H2O + oxaloacetate => citrate + coenzyme A + H+ (EC 2.3.3.3, 2.3.3.16, 2.3.3.1; CITSYN-RXN)
   enzyme: citrate synthase, encoded by PAV_SC0002332.1_G060.1.MK
17. citrate <=> cis-aconitate + H2O (EC 4.2.1.3; ACONITATEDEHYDR-RXN)
   enzyme: aconitase, encoded by PAV_SC0000813.1_G080.1.MK, PAV_SC0001073.1_G020.1.MK
18. cis-aconitate + H2O <=> D-threo-isocitrate (EC 4.2.1.3; ACONITATEHYDR-RXN)
   enzyme: aconitase, encoded by PAV_SC0000813.1_G080.1.MK, PAV_SC0001073.1_G020.1.MK
19. NAD+ + D-threo-isocitrate => 2-oxoglutarate + NADH + CO2 (EC 1.1.1.286, 1.1.1.41; ISOCITRATE-DEHYDROGENASE-NAD+-RXN)
   enzyme: isocitrate dehydrogenase, encoded by PAV_SC0001124.1_G270.1.MK, PAV_SC0000414.1_G040.1.MK, PAV_CO4055217.1_G010.1.MK, PAV_SC0002524.1_G090.1.MK, PAV_SC0000009.1_G100.1.MK, PAV_SC0003709.1_G060.1.MK
20. 2-oxoglutarate + coenzyme A + NAD+ => succinyl-CoA + CO2 + NADH (EC 1.2.1.105; 2OXOGLUTARATEDEH-RXN)
   no enzyme is linked to this step in the database
21. succinyl-CoA + ADP + phosphate <=> succinate + coenzyme A + ATP (EC 6.2.1.5; SUCCCOASYN-RXN)
   enzyme: succinyl-CoA synthetase, encoded by PAV_SC0000103.1_G1720.1.MK, PAV_SC0000103.1_G1730.1.MK, PAV_SC0000583.1_G1180.1.MK
22. an electron-transfer quinone + succinate [in] <=> an electron-transfer quinol + fumarate [in] (EC 1.3.5.1; RXN-14971; location: inner membrane (sensu Gram-negative Bacteria))
   enzyme: succinate dehydrogenase, encoded by PAV_SC0000852.1_G1220.1.MK, PAV_SC0000858.1_G130.1.MK, PAV_SC0010329.1_G010.1.BR, PAV_SC0000099.1_G950.1.MK, PAV_SC0001309.1_G420.1.MK, PAV_SC0000216.1_G1190.1.MK, PAV_SC0000254.1_G090.1.MK, PAV_SC0001553.1_G030.1.MK, PAV_SC0001553.1_G040.1.BR, PAV_SC0001553.1_G050.1.BR, PAV_SC0000040.1_G1040.1.MK

Genes (118): NARA5, PFK5, PAV_SC0008314.1_G010.1.MK, PFK6, PAV_SC0001102.1_G240.1.MK, PAV_SC0000164.1_G350.1.MK, PAV_SC0000212.1_G1190.1.MK, PFK2, PAV_CO4016925.1_G010.1.BR, PAV_SC0000015.1_G140.1.MK, PAV_SC0003894.1_G010.1.MK, PAV_SC0001084.1_G010.1.MK, PAV_SC0002206.1_G110.1.MK, PAV_SC0000600.1_G630.1.MK, PAV_SC0000044.1_G840.1.MK, PAV_SC0000719.1_G990.1.MK, PAV_SC0007928.1_G010.1.MK, PDE345, PAV_SC0000175.1_G270.1.MK, PAV_SC0000363.1_G340.1.MK, PAV_SC0003283.1_G010.1.MK, PAV_SC0000087.1_G230.1.MK, PAV_SC0000087.1_G250.1.MK, PAV_SC0000087.1_G290.1.MK, TIM, PAV_SC0000251.1_G050.1.MK, PAV_SC0001583.1_G280.1.BR, TPI, PAV_SC0000554.1_G910.1.MK, PAV_SC0001080.1_G090.1.MK, PAV_SC0001240.1_G040.1.MK, GAPB, PAV_SC0000261.1_G180.1.MK, PAV_SC0000351.1_G490.1.MK, PAV_SC0003043.1_G090.1.MK, PAV_SC0004730.1_G020.1.MK, PAV_SC0000672.1_G110.1.MK, PAV_SC0000672.1_G120.1.MK, PAV_SC0000672.1_G130.1.MK, PAV_CO4005331.1_G010.1.BR, PAV_SC0000557.1_G1170.1.MK, PAV_SC0000051.1_G370.1.MK, PAV_SC0001699.1_G580.1.MK, PAV_SC0000062.1_G350.1.MK, PAV_SC0001102.1_G1150.1.MK, PAV_CO4012357.1_G010.1.BR, PAV_SC0000363.1_G160.1.MK, PAV_SC0000383.1_G1270.1.MK, PAV_SC0004971.1_G070.1.MK, PAV_SC0000659.1_G440.1.MK, PAV_SC0000672.1_G100.1.MK, PAV_SC0000762.1_G060.1.MK, PKP-ALPHA, PAV_SC0001030.1_G170.1.MK, PAV_SC0001030.1_G210.1.MK, PAV_SC0001090.1_G090.1.MK, PAV_SC0001356.1_G020.1.MK, PKP-BETA1, PAV_SC0000208.1_G030.1.MK, PAV_SC0000351.1_G640.1.MK, PAV_SC0000395.1_G280.1.MK, PAV_SC0000689.1_G400.1.MK, PAV_SC0001183.1_G170.1.MK, PAV_SC0001701.1_G280.1.MK, PAV_SC0000363.1_G910.1.MK, EMB3003, LTA2, PAV_SC0000704.1_G060.1.BR, PAV_SC0001031.1_G060.1.MK, PAV_SC0000028.1_G640.1.MK, PAV_SC0000054.1_G250.1.MK, PAV_SC0000762.1_G210.1.MK, PAV_SC0001046.1_G120.1.MK, PAV_SC0003135.1_G480.1.MK, PAV_SC0004527.1_G050.1.MK, FUM1, PAV_SC0004779.1_G020.1.MK, PAV_SC0000675.1_G730.1.MK, PAV_SC0000736.1_G050.1.MK, PAV_SC0000759.1_G180.1.MK, PAV_SC0000762.1_G100.1.MK, PAV_SC0000800.1_G540.1.MK, PAV_SC0000877.1_G830.1.MK, PAV_SC0010878.1_G010.1.BR, C-NAD-MDH1, PAV_SC0000206.1_G790.1.BR, PAV_SC0000212.1_G790.1.MK, PAV_SC0002264.1_G190.1.MK, PAV_SC0000488.1_G130.1.MK, PAV_SC0000488.1_G140.1.MK, PAV_SC0000488.1_G190.1.BR, PAV_CO4072617.1_G010.1.MK, PAV_SC0002636.1_G010.1.MK, PAV_SC0000568.1_G370.1.MK, PAV_SC0000037.1_G130.1.MK, PAV_SC0002332.1_G060.1.MK, PAV_SC0000813.1_G080.1.MK, PAV_SC0001073.1_G020.1.MK, PAV_SC0001124.1_G270.1.MK, PAV_SC0000414.1_G040.1.MK, PAV_CO4055217.1_G010.1.MK, PAV_SC0002524.1_G090.1.MK, PAV_SC0000009.1_G100.1.MK, IDH-V, PAV_SC0000103.1_G1720.1.MK, PAV_SC0000103.1_G1730.1.MK, PAV_SC0000583.1_G1180.1.MK, SDH5, PAV_SC0000858.1_G130.1.MK, PAV_SC0010329.1_G010.1.BR, PAV_SC0000099.1_G950.1.MK, PAV_SC0001309.1_G420.1.MK, PAV_SC0000216.1_G1190.1.MK, PAV_SC0000254.1_G090.1.MK, PAV_SC0001553.1_G030.1.MK, PAV_SC0001553.1_G040.1.BR, PAV_SC0001553.1_G050.1.BR, PAV_SC0000040.1_G1040.1.MK
